L-histidine degradation into L-glutamate in Streptomyces griseoruber

Class: Amino-acid degradation. Proteins placed by automatic annotation (unreviewed entries).

Sub-pathway: N-formimidoyl-L-glutamate from L-histidine
Step 1 of 3: histidine ammonia-lyase (EC 4.3.1.3). Genes: hutH (AQJ64_14140, A0A101T303)
  L-histidine = trans-urocanate + NH4(+) [RHEA:21232]
Step 2 of 3: urocanate hydratase (EC 4.2.1.49). Genes: hutU (AQJ64_03765, A0A101T9M6), hutU (AQJ64_30770, A0A117R9F2)
  4-imidazolone-5-propanoate = trans-urocanate + H2O [RHEA:13101]
Step 3 of 3: imidazolonepropionase (EC 3.5.2.7). Genes: hutI (AQJ64_30755, A0A117R9F6)
  4-imidazolone-5-propanoate + H2O = N-formimidoyl-L-glutamate [RHEA:23660]
